Vitamins and Cofactor Biosynthesis in Deinococcus deserti VCD115
Subsystem of EMBL GEMs Deinococcus deserti VCD115, a genome-scale metabolic model of Deinococcus deserti VCD115. It holds 12 reactions and 10 genes.
The model file names no subsystems; reactions are grouped by the subsystem or pathway that their identifiers have in BiGG, VMH, KEGG or MetaCyc, so a group may be only a fragment of its pathway.

- CoA + H2O → 2 H+ + Pantetheine 4'-phosphate + Adenosine 3',5'-bisphosphate in the cytosol. Acyl Carrier Protein Synthase (EC 3.6.1.-), encoded by WP_012692871.1.
- Chorismate + H+ + IMP + Phosphoenolpyruvate → CO2 + 2 Phosphate + Pyruvate + Futalosine in the cytosol. Futalosine synthase, encoded by WP_012694398.1.
- H2O + Futalosine → Hypoxanthine + De-hypoxanthine futalosine in the cytosol. Futalosine hydrolase (EC 3.2.2.26), encoded by WP_012692740.1.
- 2 S-Adenosyl-L-methionine + 2 Flavodoxin reduced + De-hypoxanthine futalosine → 2 5'-Deoxyadenosine + 2 Flavodoxin semi oxidized + 2 L-Methionine + Cyclic de-hypoxanthine futalosine in the cytosol. Dehypoxanthinylfutalosine cyclase, encoded by WP_012693738.1 or WP_012694396.1.
- Cyclic de-hypoxanthine futalosine → 1,4-Dihydroxy-2-naphthoate + D-Glyceraldehyde in the cytosol. 1,4-dihydroxy-6-naphthoate synthase, encoded by WP_041227218.1.
- 4-Amino-5-hydroxymethyl-2-methylpyrimidine + CTP → 4-Amino-2-methyl-5-phosphomethylpyrimidine + CDP + H+ in the cytosol. Hydroxymethylpyrimidine kinase (CTP), encoded by WP_041227362.1.
- 4-Amino-5-hydroxymethyl-2-methylpyrimidine + UTP → 4-Amino-2-methyl-5-phosphomethylpyrimidine + H+ + UDP in the cytosol. Hydroxymethylpyrimidine kinase (UTP), encoded by WP_041227362.1.
- 4-Amino-5-hydroxymethyl-2-methylpyrimidine + GTP → 4-Amino-2-methyl-5-phosphomethylpyrimidine + GDP + H+ in the cytosol. Hydroxymethylpyrimidine kinase (GTP), encoded by WP_041227362.1.
- FADH2 + H+ + 5,10-Methylenetetrahydrofolate → 5-Methyltetrahydrofolate + FAD in the cytosol. 5,10-methylenetetrahydrofolate reductase (FADH2) (EC 1.7.99.5), no gene assigned.
- D-4'-Phosphopantothenate + CTP + L-Cysteine → N-((R)-4-Phosphopantothenoyl)-L-cysteine + CDP + H+ + Phosphate in the cytosol. Phosphopantothenate-cysteine ligase (EC 6.3.2.5), encoded by WP_012692082.1.
- 2 S-Adenosyl-L-methionine + Coproporphyrinogen III + 2 NADPH + 2 Ferredoxin (oxidized form 4:2) → 2 CO2 + 2 5'-Deoxyadenosine + 2 H+ + 2 L-Methionine + 2 NADP+ + Protoporphyrinogen IX + 2 Ferredoxin (reduced form 4:2) in the cytosol. Oxygen Independent coproporphyrinogen-III oxidase, encoded by WP_041227279.1.
- 2-C-methyl-D-erythritol 2,4-cyclodiphosphate + H+ + Ferredoxin (reduced form 4:2) → 1-hydroxy-2-methyl-2-(E)-butenyl 4-diphosphate + H2O + Ferredoxin (oxidized form 4:2) in the cytosol. 2C-methyl-D-erythritol 2,4 cyclodiphosphate dehydratase, encoded by WP_012693251.1.